Urea cycle in Lactobacillus kefiranofaciens ZW3
Subsystem of AGORA2 Lactobacillus kefiranofaciens ZW3, a genome-scale metabolic model of Lactobacillus kefiranofaciens ZW3, version 2.01. It holds 3 reactions and 2 genes.
Reactions are grouped by the subsystem they have in other AGORA2 strains.

reaction | equation | compartment | EC | gene rule | PMID
G5SADs: L-Glutamate 5-Semialdehyde Dehydratase (Spontaneous) | L-Glutamate 5-semialdehyde -> 1-Pyrroline-5-carboxylate + H2O + H+ | cytoplasm | - | - | -
OCBT: ornithine carbamoyltransferase | Carbamoyl phosphate + Ornithine <-> L-citrulline + H+ + phosphate | cytoplasm | 2.1.3.3 | WANG_RS02620 | -
ORNDC: Ornithine Decarboxylase | H+ + Ornithine -> CO2 + Putrescine | cytoplasm | 4.1.1.17 | WANG_RS03730 | -

Genes: WANG_RS02620, WANG_RS03730